Organism: Gossypium hirsutum
Source: MapMan bin assignment (PLAZA 5.0)

Genes assigned to this bin (4):
Gohir.A05G368400, Gohir.A07G206200, Gohir.D04G046900, Gohir.D07G212300

MapMan bin: Amino acid metabolism > biosynthesis > aspartate family > aspartate-derived amino acids > methionine > transsulfuration pathway > cystathionine gamma-synthase
Identifier: 4.1.2.2.6.1.1
Parent bin: Amino acid metabolism > biosynthesis > aspartate family > aspartate-derived amino acids > methionine > transsulfuration pathway
